A KEGG organism pathway
Organism: Williamsia herbipolensis (Prokaryotes > Bacteria > Actinomycetota > Williamsia)
Genes are placed on KEGG's reference pathway by orthology. The organism may not use every step.

Reactions
* L-Glutamate => L-Glutamyl 5-phosphate. ATP + L-Glutamate <=> ADP + L-Glutamyl 5-phosphate (R00239, EC 2.7.2.11). Catalysed by glutamate 5-kinase: proB (OG579_00500).
* L-Glutamyl 5-phosphate => L-Glutamate 5-semialdehyde. L-Glutamate 5-semialdehyde + Orthophosphate + NADP+ <=> L-Glutamyl 5-phosphate + NADPH + H+ (R03313, EC 1.2.1.41). Catalysed by glutamate-5-semialdehyde dehydrogenase: OG579_05330.

Name of this pathway: Carbapenem biosynthesis - Williamsia herbipolensis
KEGG pathway whr00332
Class: Metabolism > Biosynthesis of other secondary metabolites
